Protein homeostasis > ubiquitin-proteasome system > 26S proteasome > 20S core particle > beta-type components > component beta type-7
Carpinus fangiana, MapMan bin assignment (PLAZA 5.0)

Identifier: 19.2.5.1.2.7
Parent bin: Protein homeostasis > ubiquitin-proteasome system > 26S proteasome > 20S core particle > beta-type components

Genes assigned to this bin (1):
- Cfa011355
